Organism: Austwickia chelonae NBRC 105200. Proteins placed by automatic annotation (unreviewed entries).

Sub-pathway: L-glutamate 5-semialdehyde from L-glutamate
Step 1 of 2: glutamate 5-kinase (EC 2.7.2.11). Genes: proB (AUCHE_01_00600, K6V389)
  L-glutamate + ATP = L-glutamyl 5-phosphate + ADP [RHEA:14877]
Step 2 of 2: glutamate-5-semialdehyde dehydrogenase (EC 1.2.1.41). Genes: proA (AUCHE_01_00590, K6W3Y4)
  L-glutamate 5-semialdehyde + phosphate + NADP(+) = L-glutamyl 5-phosphate + NADPH + H(+) [RHEA:19541]

Sub-pathway: L-proline from L-glutamate 5-semialdehyde
Step 1 of 1: pyrroline-5-carboxylate reductase (EC 1.5.1.2). Genes: proC (AUCHE_03_01260, K6VJJ2)
  L-proline + NAD(+) = (S)-1-pyrroline-5-carboxylate + NADH + 2 H(+) [RHEA:14105]
  L-proline + NADP(+) = (S)-1-pyrroline-5-carboxylate + NADPH + 2 H(+) [RHEA:14109]

Not placed at a step:
Other members. Genes: rocD (AUCHE_08_02310, K6V716), rocD (AUCHE_09_00280, K6W9A2)

Pathway: L-proline biosynthesis (amino-acid biosynthesis) in Austwickia chelonae NBRC 105200.
